Organism: Elaeis guineensis
Source: MapMan bin assignment (PLAZA 5.0)

Component RPA1 (3):
p5.00_sc00069_p0066, p5.00_sc00100_p0018, p5.00_sc00113_p0058

Component RPA2 (3):
p5.00_sc00103_p0045, p5.00_sc00019_p0160, p5.00_sc00776_p0001

Component RPA3 (2):
p5.00_sc00009_p0090, p5.00_sc00025_p0074

MapMan bin: Cell cycle organisation > mitosis and meiosis > meiotic recombination > DNA strand exchange > RPA presynaptic filament assembly factor complex
Identifier: 13.3.5.4.4
Parent bin: Cell cycle organisation > mitosis and meiosis > meiotic recombination > DNA strand exchange
Child terms with annotated genes: Cell cycle organisation > mitosis and meiosis > meiotic recombination > DNA strand exchange > RPA presynaptic filament assembly factor complex > component RPA1 (3); Cell cycle organisation > mitosis and meiosis > meiotic recombination > DNA strand exchange > RPA presynaptic filament assembly factor complex > component RPA2 (3); Cell cycle organisation > mitosis and meiosis > meiotic recombination > DNA strand exchange > RPA presynaptic filament assembly factor complex > component RPA3 (2)
